AMP biosynthesis via de novo pathway in Lentzea alba

Class: Purine metabolism. Proteins placed by automatic annotation (unreviewed entries).

Sub-pathway: AMP from IMP
Step 1 of 2: adenylosuccinate synthase (EC 6.3.4.4). Genes: purA (G7043_24315, A0A7C9W2D6)
  IMP + L-aspartate + GTP = N(6)-(1,2-dicarboxyethyl)-AMP + GDP + phosphate + 2 H(+) [RHEA:15753]
Step 2 of 2: adenylosuccinate lyase (EC 4.3.2.2). Genes: G7043_24480 (A0A7C9VRL4)
  (2S)-2-[5-amino-1-(5-phospho-beta-D-ribosyl)imidazole-4-carboxamido]succinate = 5-amino-1-(5-phospho-beta-D-ribosyl)imidazole-4-carboxamide + fumarate [RHEA:23920]
  N(6)-(1,2-dicarboxyethyl)-AMP = fumarate + AMP [RHEA:16853]
